NAD biosynthesis in Sulfitobacter indolifex DSM 14862

Genome GCF_022788655.1 (Alphaproteobacteria); 7 of 9 orthologous groups present.

- NadB, Aspartate oxidase (COG0029; EC 1.4.3.16): DSM14862_RS00580 (WP_007118450.1, 520 aa)
- NadA, Quinolinate synthase (COG0379; EC 2.5.1.72): DSM14862_RS00585 (WP_007118451.1, 350 aa)
- NadC, Nicotinate-nucleotide pyrophosphorylase (COG0157; EC 2.4.2.19): DSM14862_RS00575 (WP_007118449.1, 281 aa)
- PncB, Nicotinate phosphoribosyltransferase (COG1488; EC 6.3.4.21): DSM14862_RS15680 (WP_007118259.1, 430 aa)
- NadD, Nicotinate mononucleotide adenylyltransferase (COG1057; EC 2.7.7.18): DSM14862_RS14095 (WP_083804526.1, 197 aa)
- NadE, NAD+ synthase (COG0171; EC 6.3.1.5): DSM14862_RS14225 (WP_007117972.1, 491 aa), DSM14862_RS19205 (WP_040701781.1, 687 aa)
- PncC, Nicotinamide mononucleotide deamidase (COG1546; EC 3.5.1.42): DSM14862_RS06860 (WP_007119519.1, 157 aa)
Not found in this genome: NadR (COG1056), NadR3 (COG3172)
